MapMan bin: Protein translocation > nucleus > nucleocytoplasmic transport > nuclear pore complex (NPC) > inner ring > scaffold nucleoporin (NUP155)
Species: Physcomitrium patens
Database: MapMan bin assignment (PLAZA 5.0)
Identifier: 23.5.1.1.2.3
Parent bin: Protein translocation > nucleus > nucleocytoplasmic transport > nuclear pore complex (NPC) > inner ring

Genes assigned to this bin (2):
- Pp3c3_36410
- LOC112285760 (nuclear pore complex protein NUP155)
